Selenocysteinyl-tRNA(Sec) biosynthesis in Brevibacillus invocatus

Class: Aminoacyl-tRNA biosynthesis. Proteins placed by automatic annotation (unreviewed entries).

Sub-pathway: L-seryl-tRNA(Sec) from L-serine and tRNA(Sec)
Step 1 of 1: serine--tRNA ligase (EC 6.1.1.11). Genes: serS (EDM52_13220, A0A3M8CC33)
  tRNA(Sec) + L-serine + ATP = L-seryl-tRNA(Sec) + AMP + diphosphate + H(+) [RHEA:42580]
  tRNA(Ser) + L-serine + ATP = L-seryl-tRNA(Ser) + AMP + diphosphate + H(+) [RHEA:12292]
